L-arginine biosynthesis in Parerythrobacter jejuensis

Class: Amino-acid biosynthesis. Proteins placed by automatic annotation (unreviewed entries).

Sub-pathway: N(2)-acetyl-L-ornithine from L-glutamate
Step 1 of 4: amino-acid N-acetyltransferase (EC 2.3.1.1); glutamate N-acetyltransferase (EC 2.3.1.35). Genes: argJ (GRI94_10060, A0A845ARD0)
  L-glutamate + acetyl-CoA = N-acetyl-L-glutamate + CoA + H(+) [RHEA:24292]
  N(2)-acetyl-L-ornithine + L-glutamate = N-acetyl-L-glutamate + L-ornithine [RHEA:15349]
Step 2 of 4: acetylglutamate kinase (EC 2.7.2.8). Genes: argB (GRI94_05280, A0A845AXI8)
  N-acetyl-L-glutamate + ATP = N-acetyl-L-glutamyl 5-phosphate + ADP [RHEA:14629]
Step 3 of 4: N-acetyl-gamma-glutamyl-phosphate reductase (EC 1.2.1.38). Genes: argC (GRI94_07280, A0A845ALG7)
  N-acetyl-L-glutamate 5-semialdehyde + phosphate + NADP(+) = N-acetyl-L-glutamyl 5-phosphate + NADPH + H(+) [RHEA:21588]

Sub-pathway: carbamoyl phosphate from bicarbonate
Step 1 of 1: carbamoyl-phosphate synthase (glutamine-hydrolyzing) (EC 6.3.5.5). Genes: carA (GRI94_10680, A0A845AN89)
  hydrogencarbonate + L-glutamine + 2 ATP + H2O = carbamoyl phosphate + L-glutamate + 2 ADP + phosphate + 2 H(+) [RHEA:18633]
  L-glutamine + H2O = L-glutamate + NH4(+) [RHEA:15889]
Step 1 of 1: carbamoyl-phosphate synthase (glutamine-hydrolyzing) (EC 6.3.5.5); carbamoyl-phosphate synthase (ammonia) (EC 6.3.4.16). Genes: carB (GRI94_10690, A0A845ARR3)
  hydrogencarbonate + L-glutamine + 2 ATP + H2O = carbamoyl phosphate + L-glutamate + 2 ADP + phosphate + 2 H(+) [RHEA:18633]
  hydrogencarbonate + NH4(+) + 2 ATP = carbamoyl phosphate + 2 ADP + phosphate + 2 H(+) [RHEA:18029]

Sub-pathway: L-arginine from L-ornithine and carbamoyl phosphate
Step 2 of 3: argininosuccinate synthase (EC 6.3.4.5). Genes: argG (GRI94_12715, A0A845ASW1)
  L-citrulline + L-aspartate + ATP = 2-(N(omega)-L-arginino)succinate + AMP + diphosphate + H(+) [RHEA:10932]
Step 3 of 3: argininosuccinate lyase (EC 4.3.2.1). Genes: argH (GRI94_07645, A0A845APZ7)
  2-(N(omega)-L-arginino)succinate = fumarate + L-arginine [RHEA:24020]
